Organism: Solanum tuberosum
Source: MapMan bin assignment (Mercator4 v7, UniTato)

Genes assigned to this bin (1):
- Soltu.DM.01G015980

MapMan bin: 18 > 12 > 1 > 3
Identifier: 18.12.1.3
Parent bin: Protein modification > targeting peptide maturation > endomembrane system
